Biotin biosynthesis in Craterilacuibacter sinensis

Class: Cofactor biosynthesis. Proteins placed by automatic annotation (unreviewed entries).

Sub-pathway: 7,8-diaminononanoate from 8-amino-7-oxononanoate (SAM route)
Step 1 of 1: adenosylmethionine--8-amino-7-oxononanoate transaminase (EC 2.6.1.62). Genes: bioA (GQF02_06065, A0A845BMB2)
  (8S)-8-amino-7-oxononanoate + S-adenosyl-L-methionine = S-adenosyl-4-methylsulfanyl-2-oxobutanoate + (7R,8S)-7,8-diammoniononanoate [RHEA:16861]

Sub-pathway: biotin from 7,8-diaminononanoate
Step 1 of 2: dethiobiotin synthase (EC 6.3.3.3). Genes: bioD (GQF02_06070, A0A845BQ38)
  (7R,8S)-7,8-diammoniononanoate + CO2 + ATP = (4R,5S)-dethiobiotin + ADP + phosphate + 3 H(+) [RHEA:15805]
Step 2 of 2: biotin synthase (EC 2.8.1.6). Genes: bioB (GQF02_05480, A0A845BV77)
  (4R,5S)-dethiobiotin + (sulfur carrier)-SH + 2 reduced [2Fe-2S]-[ferredoxin] + 2 S-adenosyl-L-methionine = (sulfur carrier)-H + biotin + 2 5'-deoxyadenosine + 2 L-methionine + 2 oxidized [2Fe-2S]-[ferredoxin] [RHEA:22060]

Not placed at a step:
Member: malonyl-[acyl-carrier protein] O-methyltransferase (EC 2.1.1.197). Genes: bioC (GQF02_05505, A0A845BMK5)
  malonyl-[ACP] + S-adenosyl-L-methionine = malonyl-[ACP] methyl ester + S-adenosyl-L-homocysteine [RHEA:17105]
Member: 8-amino-7-oxononanoate synthase (EC 2.3.1.47). Genes: bioF (GQF02_05485, A0A845BMC0)
  6-carboxyhexanoyl-[ACP] + L-alanine + H(+) = (8S)-8-amino-7-oxononanoate + holo-[ACP] + CO2 [RHEA:42288]
Member: pimeloyl-[acyl-carrier protein] methyl ester esterase (EC 3.1.1.85). Genes: bioH (GQF02_05500, A0A845BI54)
  6-carboxyhexanoyl-[ACP] methyl ester + H2O = 6-carboxyhexanoyl-[ACP] + methanol + H(+) [RHEA:42700]
